GMP biosynthesis in Aspergillus nomiae NRRL 13137

Class: Purine metabolism. Proteins placed by automatic annotation (unreviewed entries).

Sub-pathway: GMP from XMP (L-Gln route)
Step 1 of 1: GMP synthase (glutamine-hydrolyzing) (EC 6.3.5.2). Genes: ANOM_000237 (A0A0L1JJ31)
  XMP + L-glutamine + ATP + H2O = GMP + L-glutamate + AMP + diphosphate + 2 H(+) [RHEA:11680]
